Complex: Predicted complex SARS2-USP15
Organism: Homo sapiens
Complex Portal accession: CPX-14239

Components:
SARS2 (Serine--tRNA ligase, mitochondrial, UniProt Q9NP81)
USP15 (Ubiquitin carboxyl-terminal hydrolase 15, UniProt Q9Y4E8)

hu.MAP: huMAP3_03979.1
Evidence: machine learning method evidence used in automatic assertion (ECO:0008004)